One subsystem of Mycolicibacterium sp. 46.1-1 (Dengtongchu/Genome-metabolic-model), a genome-scale metabolic model of Mycolicibacterium sp.: 7 reactions and 9 genes.
The model file names no subsystems; reactions are grouped by the subsystem or pathway that their identifiers have in BiGG, VMH, KEGG or MetaCyc, so a group may be only a fragment of its pathway.

1. Adenosine 5'-phosphosulfate reductase;, EC 1.8.4.10
   Adenosine 5'-phosphosulfate + Reduced thioredoxin -> AMP + 2 H+ + Sulfite + Oxidized thioredoxin  (cytosol)
   Genes: NODE_2_length_509190_cov_56_511901_206 or NODE_3_length_455574_cov_64_963465_84 or NODE_5_length_384116_cov_53_306929_119 or NODE_9_length_201676_cov_58_507781_179

2. FMNH2 dependent monooxygenase  pentanesulfonate
   Reduced FMN + O2 + Pentanesulfonate -> FMN C17H19N4O9P + H2O + H+ + Pentanal + Sulfite  (cytosol)
   Genes: NODE_15_length_137859_cov_49_333319_93

3. FMNH2 dependent dimethylsulfone monooxygenase
   Dimethyl sulfone + 2 Reduced FMN + 2 O2 -> Formaldehyde + 2 FMN C17H19N4O9P + 2 H2O + 5 H+ + Methanesulfonate  (cytosol)
   Genes: NODE_1_length_707657_cov_58_370032_129

4. FMNH2 dependent monooxygenase
   Reduced FMN + O2 + Taurine -> Aminoacetaldehyde + FMN C17H19N4O9P + H2O + H+ + Sulfite  (cytosol)
   Genes: NODE_15_length_137859_cov_49_333319_93

5. Aminoacetaldehyde oxidation
   Aminoacetaldehyde + H2O + NAD+ <-> Glycine + 2 H+ + NADH  (cytosol)
   Genes: NODE_18_length_117558_cov_53_067939_13

6. MSHAMID
   Bimane conjugated mycothiol (mtb) + H2O -> Acetyl-cystine-bimane + 1D-myo-inositol 2-deoxy-D-glucopyranoside  (cytosol)
   Genes: NODE_23_length_83537_cov_54_584434_48

7. Mycothiol synthase
   Acetyl-CoA + Cys-1D-myo-inositol 2-deoxy-D-glucopyranoside -> CoA + Mycothiol (reduced)  (cytosol)
   Genes: NODE_1_length_707657_cov_58_370032_464

Subsystem: Sulfur metabolism